AGORA2 Clostridium sartagoforme AAU1: Starch and sucrose metabolism
Organism: Clostridium sartagoforme AAU1
20 reactions and 23 genes.

- Maltose + maltotriose -> D-glucose + Maltotetraose in the cytosol. Amylomaltase (maltotriose) (EC 2.4.1.25), encoded by g.31085.CDS.394. MetaNetX MNXR94163.
- H2O + alpha-Methyl-D-glucoside <-> D-glucose + methanol in the cytosol. beta-glucosidase (methyl-alpha-D-glucoside) (EC 3.2.1.21), encoded by g.31085.CDS.2923 or g.31085.CDS.260 or g.31085.CDS.563 or g.31085.CDS.220 or g.31085.CDS.466 or g.31085.CDS.33. MetaNetX MNXR94312.
- H2O + beta-Methylglucoside <-> D-glucose + methanol in the cytosol. beta-glucosidase (EC 3.2.1.21), encoded by g.31085.CDS.220 or g.31085.CDS.466 or g.31085.CDS.33 or g.31085.CDS.2923 or g.31085.CDS.260 or g.31085.CDS.563. MetaNetX MNXR94313.
- Maltose + Maltotetraose -> D-glucose + maltopentaose in the cytosol. Amylomaltase (maltotetraose) (EC 2.4.1.25), encoded by g.31085.CDS.394. MetaNetX MNXR94164.
- Maltose + maltopentaose -> D-glucose + Maltohexaose in the cytosol. Amylomaltase (maltopentaose) (EC 2.4.1.25), encoded by g.31085.CDS.394. MetaNetX MNXR94165.
- Maltose + Maltohexaose -> D-glucose + maltoheptaose in the cytosol. Amylomaltase (maltohexaose) (EC 2.4.1.25), encoded by g.31085.CDS.394. MetaNetX MNXR94166.
- 8 H2O + starch, structure 1 (1,6-{7[1,4-Glc], 4[1,4-Glc]}) -> 8 D-glucose + starch, structure 2 (1,6-{2[1,4-Glc], [1,4-Glc]}) in the extracellular space. Alpha-Amylase, Extracellular (Strch1 -> Strch2), no gene assigned. MetaNetX MNXR95832.
- H2O + starch, structure 2 (1,6-{2[1,4-Glc], [1,4-Glc]}) -> D-glucose + Maltose in the extracellular space. Oligo-1, 6-Glucosidase (Strch2 ->Strch3), Extracellular, no gene assigned. MetaNetX MNXR102084.
- glycogen, structure 2 (glycogenin-1,6-{7[1,4-Glc], 4[1,4-Glc]}) + 8 H2O -> 8 D-glucose + glycogen, structure 4 (glycogenin-1,6-{2[1,4-Glc], [1,4-Glc]}) in the extracellular space. Alpha-Amylase, Extracellular (Glygn2 -> Glygn4), no gene assigned. MetaNetX MNXR95833.
- glycogen, structure 4 (glycogenin-1,6-{2[1,4-Glc], [1,4-Glc]}) + H2O -> D-glucose + glycogen, structure 5 (glycogenin-2[1,4-Glc]) in the extracellular space. Oligo-1, 6-Glucosidase (Glygn4 -> Glygn5), Extracellular, no gene assigned. MetaNetX MNXR102083.
- glycogen, structure 5 (glycogenin-2[1,4-Glc]) + H2O -> Tyr-194 of apo-glycogenin protein (primer for glycogen synthesis) + Maltose in the extracellular space. Glucoamylase, Extracellular (Glygn5 -> Malt), no gene assigned. MetaNetX MNXR100033.
- cellobiose + H2O -> 2 D-glucose in the cytosol. 1,4-beta-D-Glucan glucohydrolase (EC 3.2.1.21), encoded by g.31085.CDS.2923 or g.31085.CDS.260 or g.31085.CDS.563 or g.31085.CDS.220 or g.31085.CDS.466 or g.31085.CDS.33. MetaNetX MNXR6106.
- H2O + Sucrose 6-phosphate -> D-Fructose + D-Glucose 6-phosphate in the cytosol. beta-fructofuranosidase (EC 3.2.1.26), no gene assigned. MetaNetX MNXR82862.
- ADP alpha-D-glucoside(2-) -> ADP + Glycogen + H+ in the cytosol. glycogen synthase (ADPGlc) (EC 2.4.1.21), encoded by g.31085.CDS.3513. MetaNetX MNXR80378.
- Glycogen + phosphate -> D-Glucose 1-phosphate in the cytosol. glycogen phosphorylase, encoded by g.31085.CDS.3770 or g.31085.CDS.3647. MetaNetX MNXR93939.
- 3-Phospho-D-glyceroyl phosphate + D-Glucose 1-phosphate <-> 3-Phospho-D-glycerate + Alpha-D-Glucose 1,6-bisphosphate in the cytosol. 3 phospho D glyceroyl phosphate alpha D glucose 1 phosphate 6 phosphotransferase, encoded by g.31085.CDS.2464 or g.31085.CDS.3892 or g.31085.CDS.2070. MetaNetX MNXR33785.
- H2O + Maltose -> 2 D-glucose in the cytosol. Alpha-Glucosidase (EC 3.2.1.20), encoded by g.31085.CDS.1926 or g.31085.CDS.2614. KEGG R00028; MetaNetX MNXR101350.
- H2O + Maltose 6-phosphate -> D-Glucose 6-phosphate + D-glucose in the cytosol. maltose-6-phosphate hydrolase (EC 3.2.1.122), encoded by g.31085.CDS.3668 or g.31085.CDS.2805 or g.31085.CDS.2212 or g.31085.CDS.1953 or g.31085.CDS.2170 or g.31085.CDS.3766. MetaNetX MNXR93691.
- Acetyl-CoA + Maltose <-> Acetyl-maltose + CoA in the cytosol. maltose O-acetyltransferase (EC 2.3.1.79), encoded by g.31085.CDS.452. MetaNetX MNXR3392.
- H2O + alpha,alpha-Trehalose 6-phosphate -> D-Glucose 6-phosphate + D-glucose in the cytosol. trehalose-6-phosphate hydrolase (EC 3.2.1.93), encoded by g.31085.CDS.1430. MetaNetX MNXR93690.

Genes: g.31085.CDS.394, g.31085.CDS.2923, g.31085.CDS.260, g.31085.CDS.563, g.31085.CDS.220, g.31085.CDS.466, g.31085.CDS.33, g.31085.CDS.2464, g.31085.CDS.3892, g.31085.CDS.2070, g.31085.CDS.3770, g.31085.CDS.3647, g.31085.CDS.3513, g.31085.CDS.1926, g.31085.CDS.2614, g.31085.CDS.3668, g.31085.CDS.2805, g.31085.CDS.2212, g.31085.CDS.1953, g.31085.CDS.2170, g.31085.CDS.3766, g.31085.CDS.452, g.31085.CDS.1430